Ubiquinone biosynthesis in Roseicitreum antarcticum ZS2-28

Genome GCF_014681765.1 (Alphaproteobacteria); 4 of 9 orthologous groups present.

- UbiA, 4-hydroxybenzoate polyprenyltransferase (COG0382; EC 2.5.1.39): H9529_RS02220 (WP_092886096.1, 338 aa), H9529_RS10585 (WP_092890463.1, 400 aa), H9529_RS11010 (WP_092884245.1, 302 aa)
- UbiH, 2-polyprenyl-6-methoxyphenol hydroxylase (COG0654; EC 1.14.13.240): H9529_RS01010 (WP_092885707.1, 389 aa), H9529_RS01105 (WP_092885737.1, 445 aa), H9529_RS11195 (WP_092885285.1, 399 aa), H9529_RS11890 (WP_092885315.1, 415 aa), H9529_RS15620 (WP_092886735.1, 548 aa), H9529_RS20100 (WP_092888465.1, 585 aa)
- AarF, Probable protein kinase of UbiI (COG0661): H9529_RS07835 (WP_092887448.1, 510 aa), H9529_RS09165 (WP_223814110.1, 445 aa)
- UbiG, 2-polyprenyl-6-hydroxyphenol methylase (COG2227; EC 2.1.1.222): H9529_RS10380 (WP_092890372.1, 246 aa), H9529_RS10955 (WP_092884225.1, 227 aa), H9529_RS11670 (WP_176846779.1, 310 aa), H9529_RS12495 (WP_092884728.1, 205 aa), H9529_RS13055 (WP_092884934.1, 218 aa)
Not found in this genome: UbiC (COG3161), UbiD (COG0043), UbiX (COG0163), COQ7 (COG2941), COQ4 (COG5031)
